Toll-like receptor signaling pathway - Anopheles merus
KEGG pathway amer04620
Organism: Anopheles merus (Eukaryotes > Animals > Insects > Diptera)
Projected from a reference pathway through KEGG orthologs, so not all of it need apply to this organism.
Only part of this genome's gene assignments is listed here.
Class: Organismal Systems > Immune system

## Interactions and regulation (reference wiring, genes placed by orthology)
  Mtl group (Mtl, RhoL, Rac1, 121594785 [RAC1]) activates Pi3K92E/Pi3K21B.
  Pi3K92E/Pi3K21B indirectly activates Akt.
  Myd88 activates Fadd and the complex of pll + 121590102 [IRAK4].
  Fadd activates 121600308 [CASP8].
  The complex of pll + 121590102 [IRAK4] activates Traf6.
  Traf6 activates Tak1.
  Tak1 activates IKKbeta, lic and 121588051 [MAP2K4]/121588541 [MAP2K7] by phosphorylation.
  IKKbeta phosphorylates cact.
  121588051 [MAP2K4]/121588541 [MAP2K7] phosphorylates 121596777 [JNK]/121596779 [JNK].
  121596777 [JNK]/121596779 [JNK] phosphorylates Jra.
  lic phosphorylates 121600500 [P38]/121602267 [P38].
  121600500 [P38]/121602267 [P38] activates Jra.
  Myd88 activates Traf6.
  121588997 [MAP3K7IP1] binds Tab2 and Tak1.
  Traf6 activates Tak1.
  Dsor1 phosphorylates rl.
  rl activates Jra.
  Myd88 activates pll.
  121590102 [IRAK4] binds Traf6.
  121590102 [IRAK4] activates pll by phosphorylation.

## Genes
  Pi3K92E (121589648): phosphatidylinositol-4,5-bisphosphate 3-kinase catalytic subunit alpha/beta/delta [K00922; EC 2.7.1.153]
  Fadd (121591923): FAS-associated death domain protein [K02373]
  Pi3K21B (121592513): phosphoinositide-3-kinase regulatory subunit alpha/beta/delta [K02649]
  Traf6 (121600145): TNF receptor-associated factor 6 [K03175; EC 2.3.2.27]
  Dsor1 (121589954): mitogen-activated protein kinase kinase 1 [K04368; EC 2.7.12.2]
  rl (121597756): mitogen-activated protein kinase 1 [K04371; EC 2.7.11.24]
  Mtl (121587976): ras-related C3 botulinum toxin substrate 1 [K04392]
  RhoL (121588842): ras-like GTP-binding protein RhoL [K04392]
  Rac1 (121592558): ras-related protein Rac1 [K04392]
  121594785: ras-like GTP-binding protein RhoL [K04392]
  121600308: caspase 8 [K04398; EC 3.4.22.61]
  121588997: TAK1-binding protein 1 [K04403]
  Tab2 (121600318): TAK1-binding protein 2 [K04404]
  Tak1 (121590591): mitogen-activated protein kinase kinase kinase 7 [K04427; EC 2.7.11.25]
  121588051: mitogen-activated protein kinase kinase 4 [K04430; EC 2.7.12.2]
  121588541: mitogen-activated protein kinase kinase 7 [K04431; EC 2.7.12.2]
  lic (121592844): mitogen-activated protein kinase kinase 3 [K04432; EC 2.7.12.2]
  121596777: stress-activated protein kinase JNK-like [K04440; EC 2.7.11.24]
  121596779: stress-activated protein kinase JNK isoform X1 [K04440; EC 2.7.11.24]
  121600500: LOW QUALITY PROTEIN: mitogen-activated protein kinase p38b-like [K04441; EC 2.7.11.24]
  121602267: mitogen-activated protein kinase p38b-like isoform X1 [K04441; EC 2.7.11.24]
  Jra (121592593): transcription factor AP-1 [K04448]
  Akt (121600181): RAC serine/threonine-protein kinase [K04456; EC 2.7.11.1]
  Myd88 (121592208): myeloid differentiation primary response protein MyD88 [K04729]
  pll (121603488): interleukin-1 receptor-associated kinase 1 [K04730; EC 2.7.11.1]
  121590102: interleukin-1 receptor-associated kinase 4 [K04733; EC 2.7.11.1]
  cact (121597187): NF-kappa-B inhibitor cactus [K04734]
  121587633: toll-interacting protein [K05402]
  IKKepsilon (121595227): TANK-binding kinase 1 [K05410; EC 2.7.11.10]
  IKKbeta (121596765): inhibitor of nuclear factor kappa-B kinase subunit beta [K07209; EC 2.7.11.10]
